# Polyketide sugar unit biosynthesis - Streptococcus ruminicola
KEGG pathway srum00523
Organism: Streptococcus ruminicola (Prokaryotes > Bacteria > Bacilli > Streptococcus)
Projected from a reference pathway through KEGG orthologs, so not all of it need apply to this organism.
Class: Metabolism > Metabolism of terpenoids and polyketides

[dTDP-L-Rha biosynthesis, Glc-1P => dTDP-L-Rha (module M00793, complete in this genome)]
Step 1: D-Glucose 1-phosphate => dTDP-glucose. dTTP + D-Glucose 1-phosphate <=> Diphosphate + dTDP-glucose (R02328, EC 2.7.7.24). Catalysed by glucose-1-phosphate thymidylyltransferase: rfbA (GPZ88_07840).
Step 2: dTDP-glucose => dTDP-4-oxo-6-deoxy-D-glucose. dTDP-glucose <=> dTDP-4-oxo-6-deoxy-D-glucose + H2O (R06513, EC 4.2.1.46). Catalysed by dTDP-glucose 4,6-dehydratase: rfbB (GPZ88_07850).
Step 3: dTDP-4-oxo-6-deoxy-D-glucose <=> dTDP-4-dehydro-beta-L-rhamnose (R06514, EC 5.1.3.13). Catalysed by dTDP-4-dehydrorhamnose 3,5-epimerase: GPZ88_07845.
Step 4: dTDP-4-dehydro-beta-L-rhamnose => dTDP-L-rhamnose. dTDP-L-rhamnose + NADP+ <=> dTDP-4-dehydro-beta-L-rhamnose + NADPH + H+ (R02777, EC 1.1.1.133). Catalysed by dTDP-4-dehydrorhamnose reductase: rfbD (GPZ88_08210).

[Modules complete in this genome]
- dTDP-L-Rha biosynthesis, Glc-1P => dTDP-L-Rha (M00793)
